L-tryptophan biosynthesis in Serpentinicella alkaliphila

Class: Amino-acid biosynthesis. Proteins placed by automatic annotation (unreviewed entries).

Sub-pathway: L-tryptophan from chorismate
Step 1 of 5: anthranilate synthase (EC 4.1.3.27). Genes: trpE (EDD79_101657, A0A4R2TFQ5)
  chorismate + L-glutamine = anthranilate + pyruvate + L-glutamate + H(+) [RHEA:21732]
Step 2 of 5: anthranilate phosphoribosyltransferase (EC 2.4.2.18). Genes: trpD (EDD79_101659, A0A4R2TJB0)
  N-(5-phospho-beta-D-ribosyl)anthranilate + diphosphate = 5-phospho-alpha-D-ribose 1-diphosphate + anthranilate [RHEA:11768]
Step 3 of 5: phosphoribosylanthranilate isomerase (EC 5.3.1.24). Genes: trpF (EDD79_1002109, A0A4R2UH78)
  N-(5-phospho-beta-D-ribosyl)anthranilate = 1-(2-carboxyphenylamino)-1-deoxy-D-ribulose 5-phosphate [RHEA:21540]
Step 4 of 5: indole-3-glycerol-phosphate synthase (EC 4.1.1.48). Genes: EDD79_101660 (A0A4R2U412), EDD79_1002110 (A0A4V2T511)
  1-(2-carboxyphenylamino)-1-deoxy-D-ribulose 5-phosphate + H(+) = (1S,2R)-1-C-(indol-3-yl)glycerol 3-phosphate + CO2 + H2O [RHEA:23476]
Step 5 of 5: tryptophan synthase (EC 4.2.1.20). Genes: trpA (EDD79_1002107, A0A4R2TTK6), trpB (EDD79_1002108, A0A4R2TVX3), trpB (EDD79_103315, A0A4R2TX52)
  (1S,2R)-1-C-(indol-3-yl)glycerol 3-phosphate + L-serine = D-glyceraldehyde 3-phosphate + L-tryptophan + H2O [RHEA:10532]
